One subsystem of AGORA2 Longicatena caecimuris DSM 29481, a genome-scale metabolic model of Longicatena caecimuris DSM 29481, version 2.01: 11 reactions and 8 genes.
Reactions are grouped by the subsystem they have in other AGORA2 strains.

1. Meso-diaminopimelate D-dehydrogenase, EC 1.4.1.16
   meso-2,6-Diaminoheptanedioate + Water + Nicotinamide adenine dinucleotide phosphate <-> proton + L-2-Amino-6-oxopimelate + Nicotinamide adenine dinucleotide phosphate - reduced + Ammonium  (cytoplasm)
   Genes: Longicatena_caecimuris_DSM_29481__.RAST.CDS.439

2. dihydrofolate synthase, EC 6.3.2.12
   ATP + Dihydropteroate + L-glutamate -> ADP + 7,8-Dihydrofolate + proton + hydrogenphosphate  (cytoplasm)
   Genes: Longicatena_caecimuris_DSM_29481__.RAST.CDS.2509 and Longicatena_caecimuris_DSM_29481__.RAST.CDS.2509

3. dihydrofolate reductase, EC 1.5.1.3
   7,8-Dihydrofolate + Nicotinamide adenine dinucleotide phosphate <-> Folate + Nicotinamide adenine dinucleotide phosphate - reduced  (cytoplasm)
   Genes: Longicatena_caecimuris_DSM_29481__.RAST.CDS.2402 or Longicatena_caecimuris_DSM_29481__.RAST.CDS.222

4. Dihydrofolate Reductase, EC 1.5.1.3
   7,8-Dihydrofolate + proton + Nicotinamide adenine dinucleotide phosphate - reduced <-> Nicotinamide adenine dinucleotide phosphate + 5,6,7,8-Tetrahydrofolate  (cytoplasm)
   Genes: Longicatena_caecimuris_DSM_29481__.RAST.CDS.2402 or Longicatena_caecimuris_DSM_29481__.RAST.CDS.222

5. TetrahydrofolateL-glutamate gamma-ligase (ADP-forming), EC 6.3.2.17
   ATP + L-glutamate + 5,6,7,8-Tetrahydrofolate -> ADP + proton + hydrogenphosphate + Tetrahydrofolyl-[Glu](2)  (cytoplasm)
   Genes: Longicatena_caecimuris_DSM_29481__.RAST.CDS.2509 and Longicatena_caecimuris_DSM_29481__.RAST.CDS.2509

6. Formate-Tetrahydrofolate Ligase, EC 6.3.2.17
   ATP + Formate + 5,6,7,8-Tetrahydrofolate -> 10-Formyltetrahydrofolate + ADP + hydrogenphosphate  (cytoplasm)
   Genes: Longicatena_caecimuris_DSM_29481__.RAST.CDS.2280

7. Folylpolyglutamate Synthetase (10Fthf), EC 6.3.2.17
   10-Formyltetrahydrofolate + ATP + 4 L-glutamate -> 10-formyltetrahydrofolate-[Glu](5) + ADP + 3 Water + proton + hydrogenphosphate  (cytoplasm)
   Genes: Longicatena_caecimuris_DSM_29481__.RAST.CDS.2509 and Longicatena_caecimuris_DSM_29481__.RAST.CDS.2509

8. Methenyltetrahydrofolate Cyclohydrolase, EC 3.5.4.9
   Water + 5,10-Methenyltetrahydrofolate <-> 10-Formyltetrahydrofolate + proton  (cytoplasm)
   Genes: Longicatena_caecimuris_DSM_29481__.RAST.CDS.2280 or (Longicatena_caecimuris_DSM_29481__.RAST.CDS.2263 and Longicatena_caecimuris_DSM_29481__.RAST.CDS.2263)

9. 5-Formethyltetrahydrofolate Cyclo-Ligase, EC 6.3.3.2
   5-formyltetrahydrofolate(2-) + ATP -> ADP + 5,10-Methenyltetrahydrofolate + hydrogenphosphate  (cytoplasm)
   Genes: Longicatena_caecimuris_DSM_29481__.RAST.CDS.1766

10. Methylenetetrahydrofolate Dehydrogenase (NADP), EC 1.5.1.5
   5,10-Methylenetetrahydrofolate + Nicotinamide adenine dinucleotide phosphate <-> 5,10-Methenyltetrahydrofolate + Nicotinamide adenine dinucleotide phosphate - reduced  (cytoplasm)
   Genes: Longicatena_caecimuris_DSM_29481__.RAST.CDS.2263 and Longicatena_caecimuris_DSM_29481__.RAST.CDS.2263

11. methylenetetrahydrofolate reductase NADPH2, EC 1.5.1.20
   5-Methyltetrahydrofolate + Nicotinamide adenine dinucleotide phosphate <-> 2 proton + 5,10-Methylenetetrahydrofolate + Nicotinamide adenine dinucleotide phosphate - reduced  (cytoplasm)
   Genes: Longicatena_caecimuris_DSM_29481__.RAST.CDS.1684

Genes: Longicatena_caecimuris_DSM_29481__.RAST.CDS.439, Longicatena_caecimuris_DSM_29481__.RAST.CDS.2402, Longicatena_caecimuris_DSM_29481__.RAST.CDS.222, Longicatena_caecimuris_DSM_29481__.RAST.CDS.2509, Longicatena_caecimuris_DSM_29481__.RAST.CDS.1766, Longicatena_caecimuris_DSM_29481__.RAST.CDS.2280, Longicatena_caecimuris_DSM_29481__.RAST.CDS.1684, Longicatena_caecimuris_DSM_29481__.RAST.CDS.2263

Subsystem: Folate metabolism